Organism: Brassica rapa
Source: MapMan bin assignment (PLAZA 5.0)

Genes assigned to this bin (3):
- BraA01t01177Z
- BraA01t01176Z
- BraA01t01178Z

MapMan bin: RNA processing > mRNA silencing > miRNA/siRNA methyltransferase (HEN1)
Identifier: 16.9.3
Parent bin: RNA processing > mRNA silencing
